UMP biosynthesis via de novo pathway in Aedes albopictus

Class: Pyrimidine metabolism. Proteins placed by automatic annotation (unreviewed entries).

Other members. Genes: A0A023ES01
